Pathway: Ubiquinone and other terpenoid-quinone biosynthesis - Osmia bicornis bicornis (red mason bee)
KEGG pathway obb00130
Organism: Osmia bicornis bicornis (red mason bee) (Eukaryotes > Animals > Insects > Hymenoptera)
Projected from a reference pathway through KEGG orthologs, so not all of it need apply to this organism.
Class: Metabolism > Metabolism of cofactors and vitamins

[Ubiquinone biosynthesis, eukaryotes, 4-hydroxybenzoate + polyprenyl-PP => ubiquinone (module M00128, complete in this genome)]
1) 4-Hydroxybenzoate + all-trans-Polyprenyl diphosphate => 4-Hydroxy-3-polyprenylbenzoate. all-trans-Polyprenyl diphosphate + 4-Hydroxybenzoate <=> 4-Hydroxy-3-polyprenylbenzoate + Diphosphate (R05000, EC 2.5.1.39). Catalysed by 4-hydroxybenzoate polyprenyltransferase: Coq2 (114875315).
2) 4-Hydroxy-3-polyprenylbenzoate => 3,4-Dihydroxy-5-polyprenylbenzoate. 4-Hydroxy-3-polyprenylbenzoate + 2 Reduced [2Fe-2S] ferredoxin + Oxygen + 2 H+ <=> 3,4-Dihydroxy-5-polyprenylbenzoate + 2 Oxidized [2Fe-2S] ferredoxin + H2O (R08770, EC 1.14.15.45). Catalysed by 4-hydroxy-3-polyprenylbenzoate 5-hydroxylase / 2-methoxy-6-polyprenylphenol 4-hydroxylase: Coq6 (114878727).
3) 3,4-Dihydroxy-5-polyprenylbenzoate => 3-Methoxy-4-hydroxy-5-polyprenylbenzoate. 3,4-Dihydroxy-5-polyprenylbenzoate + S-Adenosyl-L-methionine <=> 3-Methoxy-4-hydroxy-5-polyprenylbenzoate + S-Adenosyl-L-homocysteine (R08771, EC 2.1.1.114). Catalysed by polyprenyldihydroxybenzoate methyltransferase / 3-demethylubiquinol 3-O-methyltransferase: Coq3 (114872203).
4) 3-Methoxy-4-hydroxy-5-polyprenylbenzoate => 2-Polyprenyl-6-methoxyphenol. 3-Methoxy-4-hydroxy-5-polyprenylbenzoate <=> 2-Polyprenyl-6-methoxyphenol + CO2 (R08772, EC 4.1.1.130). Catalysed by 4-hydroxy-3-methoxy-5-polyprenylbenzoate decarboxylase: 114882687.
5) 2-Polyprenyl-6-methoxyphenol => 2-Methoxy-6-all-trans-polyprenyl-1,4-benzoquinol. 2-Polyprenyl-6-methoxyphenol + 2 Reduced [2Fe-2S] ferredoxin + Oxygen + 2 H+ <=> 2-Methoxy-6-all-trans-polyprenyl-1,4-benzoquinol + 2 Oxidized [2Fe-2S] ferredoxin + H2O (R13426, EC 1.14.15.46). Catalysed by 4-hydroxy-3-polyprenylbenzoate 5-hydroxylase / 2-methoxy-6-polyprenylphenol 4-hydroxylase: Coq6.
6) 2-Methoxy-6-all-trans-polyprenyl-1,4-benzoquinol => 5-Methoxy-2-methyl-3-(all-trans-polyprenyl)benzene-1,4-diol. S-Adenosyl-L-methionine + 2-Methoxy-6-all-trans-polyprenyl-1,4-benzoquinol <=> S-Adenosyl-L-homocysteine + 5-Methoxy-2-methyl-3-(all-trans-polyprenyl)benzene-1,4-diol (R09737, EC 2.1.1.201). Catalysed by 2-methoxy-6-polyprenyl-1,4-benzoquinol methylase: Coq5 (114876011).
7) 5-Methoxy-2-methyl-3-(all-trans-polyprenyl)benzene-1,4-diol <=> 2-Polyprenyl-3-methyl-6-methoxy-1,4-benzoquinone. Reaction R13456. No gene is listed for this step.
8) 2-Polyprenyl-3-methyl-6-methoxy-1,4-benzoquinone => 2-Polyprenyl-3-methyl-5-hydroxy-6-methoxy-1,4-benzoquinone. 2-Polyprenyl-3-methyl-6-methoxy-1,4-benzoquinone + NADH + Oxygen <=> 2-Polyprenyl-3-methyl-5-hydroxy-6-methoxy-1,4-benzoquinone + NAD+ + H2O (R13408, EC 1.14.13.253). Catalysed by 3-demethoxyubiquinone 3-hydroxylase (NADH): Coq7 (114872900).
9) 2-Polyprenyl-3-methyl-5-hydroxy-6-methoxy-1,4-benzoquinone <=> Ubiquinone. 2-Polyprenyl-3-methyl-5-hydroxy-6-methoxy-1,4-benzoquinone + S-Adenosyl-L-methionine <=> Ubiquinone + S-Adenosyl-L-homocysteine (R08781, EC 2.1.1.64). Catalysed by polyprenyldihydroxybenzoate methyltransferase / 3-demethylubiquinol 3-O-methyltransferase: Coq3.

[Further reactions]
* 5-Methoxy-2-methyl-3-(all-trans-polyprenyl)benzene-1,4-diol => 3-Demethylubiquinol. 5-Methoxy-2-methyl-3-(all-trans-polyprenyl)benzene-1,4-diol + Reduced acceptor + Oxygen <=> 3-Demethylubiquinol + Acceptor + H2O (R12067, EC 1.14.99.60). Catalysed by 3-demethoxyubiquinol 3-hydroxylase: Coq7.
* Phylloquinol => Vitamin K1 epoxide. Gla protein + Vitamin K1 epoxide + H2O <=> Gla protein precursor + Phylloquinol + CO2 + Oxygen (R05144, EC 4.1.1.90). Catalysed by vitamin K-dependent gamma-carboxylase: GC (114875533).
* Vitamin K1 epoxide => Phylloquinone. Phylloquinone + Oxidized dithiothreitol + H2O <=> Vitamin K1 epoxide + Dithiothreitol (R03511, EC 1.17.4.4). Catalysed by vitamin-K-epoxide reductase (warfarin-sensitive): Vkor (114878863).
* Links 2-Polyprenyl-3-methyl-6-methoxy-1,4-benzoquinone and 2-Polyprenyl-3-methyl-5-hydroxy-6-methoxy-1,4-benzoquinone. 2-Polyprenyl-3-methyl-6-methoxy-1,4-benzoquinone + Reduced acceptor + Oxygen <=> 2-Polyprenyl-3-methyl-5-hydroxy-6-methoxy-1,4-benzoquinone + Acceptor + H2O (R08775, EC 1.14.13.-). Catalysed by 3-demethoxyubiquinol 3-hydroxylase: Coq7.
* Menaquinol => 2,3-Epoxymenaquinone. 2,3-Epoxymenaquinone + Gla protein + H2O <=> Menaquinol + Gla protein precursor + CO2 + Oxygen (R09991, EC 4.1.1.90). Catalysed by vitamin K-dependent gamma-carboxylase: GC.
* 2,3-Epoxymenaquinone => Menaquinone. 2,3-Epoxymenaquinone + Dithiothreitol <=> Menaquinone + Oxidized dithiothreitol + H2O (R09992, EC 1.17.4.4). Catalysed by vitamin-K-epoxide reductase (warfarin-sensitive): Vkor.
* L-Tyrosine => 3-(4-Hydroxyphenyl)pyruvate. L-Tyrosine + 2-Oxoglutarate <=> 3-(4-Hydroxyphenyl)pyruvate + L-Glutamate (R00734, EC 2.6.1.5). Catalysed by tyrosine aminotransferase: Tat (114879112).
* 3-(4-Hydroxyphenyl)pyruvate => Homogentisate. 3-(4-Hydroxyphenyl)pyruvate + Oxygen <=> Homogentisate + CO2 (R02521, EC 1.13.11.27). Catalysed by 4-hydroxyphenylpyruvate dioxygenase: Hpd (114873195).
* 4-Coumarate => p-Coumaroyl-CoA. ATP + 4-Coumarate + CoA <=> AMP + Diphosphate + p-Coumaroyl-CoA (R01616, EC 6.2.1.12). Catalysed by 4-coumarate--CoA ligase: 114872956, 114877374, 114878049, 114878077, 114878078, 114878997.
* 2-Hexaprenyl-3-methyl-5-hydroxy-6-methoxy-1,4-benzoquinone => Ubiquinone. 2-Hexaprenyl-3-methyl-5-hydroxy-6-methoxy-1,4-benzoquinone + S-Adenosyl-L-methionine <=> Ubiquinone-6 + S-Adenosyl-L-homocysteine (R02175, EC 2.1.1.64). Catalysed by polyprenyldihydroxybenzoate methyltransferase / 3-demethylubiquinol 3-O-methyltransferase: Coq3.
* S-Adenosyl-L-methionine + 3-Demethylubiquinone-9 <=> S-Adenosyl-L-homocysteine + Ubiquinone-9 (R07235, EC 2.1.1.64). Catalysed by polyprenyldihydroxybenzoate methyltransferase / 3-demethylubiquinol 3-O-methyltransferase: Coq3.
* 2-Polyprenyl-6-methoxyphenol + Oxygen <=> 2-Polyprenyl-6-methoxy-1,4-benzoquinone + H2O (R08773, EC 1.14.13.-). Catalysed by 4-hydroxy-3-polyprenylbenzoate 5-hydroxylase / 2-methoxy-6-polyprenylphenol 4-hydroxylase: Coq6.
* 2-Polyprenyl-6-methoxy-1,4-benzoquinone + S-Adenosyl-L-methionine <=> 2-Polyprenyl-3-methyl-6-methoxy-1,4-benzoquinone + S-Adenosyl-L-homocysteine (R08774). Catalysed by 2-methoxy-6-polyprenyl-1,4-benzoquinol methylase: Coq5.

[Modules complete in this genome]
* Ubiquinone biosynthesis, eukaryotes, 4-hydroxybenzoate + polyprenyl-PP => ubiquinone (M00128)
